# RNA processing > organelle machinery > RNA modification > C-to-U RNA editing > PPR-type RNA editing factor activities > RNA editing factor (CRR21)

Organism: Gossypium hirsutum
Source: MapMan bin assignment (PLAZA 5.0)

Genes assigned to this bin (2):
- Gohir.A05G020800
- Gohir.D05G021900

Identifier: 16.11.3.3.4.44
Parent bin: RNA processing > organelle machinery > RNA modification > C-to-U RNA editing > PPR-type RNA editing factor activities
